A KEGG organism pathway
Organism: Scomber scombrus (Atlantic mackerel) (Eukaryotes > Animals > Fishes > other Teleostei)
The steps and any description are KEGG's general ones. This genome's genes are matched to them by orthology.

Reactions
Riboflavin => FMN. ATP + Riboflavin <=> ADP + FMN (R00549, EC 2.7.1.26). Catalysed by riboflavin kinase: rfk (133979643).
FMN => FAD. ATP + FMN <=> Diphosphate + FAD (R00161, EC 2.7.7.2). Catalysed by FAD synthetase: flad1 (133983379).
FMN => Riboflavin. FMN + H2O <=> Riboflavin + Orthophosphate (R00548, EC 3.1.3.2). Catalysed by tartrate-resistant acid phosphatase type 5: acp5a (133996206), acp5b (134002213); low molecular weight phosphotyrosine protein phosphatase: acp1 (133997155); lysosomal acid phosphatase: acp2 (133976504).
Riboflavin => Reduced riboflavin. Reduced riboflavin + NADP+ <=> Riboflavin + NADPH + H+ (R05707, EC 1.5.1.30). Catalysed by biliverdin reductase / flavin reductase: blvrb (133980389).
FAD => FMN. FAD + H2O <=> AMP + FMN (R00160, EC 3.6.1.9). Catalysed by ectonucleotide pyrophosphatase/phosphodiesterase family member 1/3: 133996799, enpp1 (133997453).
FAD => FADH2. FAD + NADPH + H+ <=> FADH2 + NADP+ (R09520, EC 1.5.1.30). Catalysed by biliverdin reductase / flavin reductase: blvrb.

This pathway is Riboflavin metabolism - Scomber scombrus (Atlantic mackerel).
KEGG pathway ssco00740
Class: Metabolism > Metabolism of cofactors and vitamins
